Phospholipid metabolism in Methylacidimicrobium tartarophylax

Class: Lipid metabolism. Proteins placed by automatic annotation (unreviewed entries).

Member: acyl phosphate:glycerol-3-phosphate acyltransferase (EC 2.3.1.275). Genes: plsY (MAMT_00554, A0A5E6MBX1)
  an acyl phosphate + sn-glycerol 3-phosphate = a 1-acyl-sn-glycero-3-phosphate + phosphate [RHEA:34075]
Member: phosphate acyltransferase (EC 2.3.1.274). Genes: plsX (MAMT_02231, A0A5E6MFI3)
  a fatty acyl-[ACP] + phosphate = an acyl phosphate + holo-[ACP] [RHEA:42292]
